Target: Palld
Organism: Rattus norvegicus (translated from human by orthology)
Identifier: A0A8I6ADH4

Regulation collected from pathway and interaction resources:
1. Akt1 (RAC-alpha serine/threonine-protein kinase) acts on Palld [HPRD, PhosphoSite, SIGNOR, dbPTM, iPTMnet, phosphoELM; PMID 20471940, 17081983, 18669648]
2. A6J4J4 acts on Palld [SPIKE; PMID 17525332]
3. Mapk3 (Mitogen-activated protein kinase 3) acts on Palld [PhosphoSite, iPTMnet; PMID 22216253]
4. Signalling regulators without a cited paper, each acts on Palld: Cdk1 [HPRD, PhosphoSite, iPTMnet, phosphoELM]; Mapk1 [iPTMnet]
5. Signalling regulators without a cited paper, each activates Palld: Tgfb1 [Wang]
6. Foxp3 regulates transcription of Palld [HTRIdb; PMID 20554955]
7. Binding partners, no direction known: A0A8I6AQL1 [Adhesome, HPRD; PMID 16355270]; A0A8I6G1X8 [Adhesome, Wang; PMID 16492705]; Actn1 [Adhesome, HPRD, Wang; PMID 15147863, 16125169]; Ezr [Adhesome, HPRD, Lit-BM-17, Wang; PMID 1159819, 11598191]; Homer2 [HINT, HuRI; PMID 33961781]; Homer3 [HINT, HuRI; PMID 33961781]; Pfn1 [Adhesome, Wang; PMID 16367745]; Sorbs2 [Adhesome, Lit-BM-17, Wang; PMID 16125169]; Vasp [Adhesome, Wang; PMID 14983521]